A KEGG organism pathway
Organism: Vespa velutina (Asian hornet) (Eukaryotes > Animals > Insects > Hymenoptera)
Genes are placed on KEGG's reference pathway by orthology. The organism may not use every step.

Genes:
124948096: N(4)-(Beta-N-acetylglucosaminyl)-L-asparaginase [K01444; EC 3.5.1.26]
124949279: beta-hexosaminidase subunit alpha-like [K12373; EC 3.2.1.52]
alpha-Man-IIb (124949930): alpha-mannosidase 2 isoform X1 [K01191; EC 3.2.1.24]
124952195: lysosomal acid glucosylceramidase-like [K01201; EC 3.2.1.45]
124952493: hexosaminidase D-like isoform X1 [K14459; EC 3.2.1.52]
124953151: beta-galactosidase [K12309; EC 3.2.1.23]
124953338: hexosaminidase D-like [K14459; EC 3.2.1.52]
ENGase (124954402): cytosolic endo-beta-N-acetylglucosaminidase isoform X1 [K01227; EC 3.2.1.96]
Hexo1 (124955029): chitooligosaccharidolytic beta-N-acetylglucosaminidase [K12373; EC 3.2.1.52]
LManII (124957061): lysosomal alpha-mannosidase isoform X1 [K12311; EC 3.2.1.24]
beta-Man (124957140): beta-mannosidase [K01192; EC 3.2.1.25]
Fuca (124957392): alpha-L-fucosidase [K01206; EC 3.2.1.51]
fdl (124957792): probable beta-hexosaminidase fdl isoform X1 [K20730; EC 3.2.1.52]

The pathway described above: Other glycan degradation - Vespa velutina (Asian hornet)
KEGG pathway vve00511
Class: Metabolism > Glycan biosynthesis and metabolism

Related pathways:
N-Glycan biosynthesis; Glycosphingolipid biosynthesis - ganglio series
